Organism: Mus musculus (translated from human by orthology)
Evidence: text mining, prediction, high-throughput screens or automatic expansion of pathway diagrams; not curated as such by hand

Text-mined or predicted regulation:
Gtf3a (Transcription factor IIIA) induces transcription of [this gene product] [ExTRI; PMID 22185759]
Transcription factors without a cited paper, each regulates transcription of [this gene product]: Egr1, Hnf4a, Tfap2c [PAZAR, DoRothEA confidence D]

Target: Bok
Identifier: O35425
Protein name: Bcl-2-related ovarian killer protein